Organism: Paraliobacillus ryukyuensis. Proteins placed by automatic annotation (unreviewed entries).

Sub-pathway: D-ribose 5-phosphate from beta-D-ribopyranose
Step 2 of 2: ribokinase (EC 2.7.1.15). Genes: rbsK (DES48_10866, A0A366DZ26)
  D-ribose + ATP = D-ribose 5-phosphate + ADP + H(+) [RHEA:13697]

Pathway: D-ribose degradation (carbohydrate metabolism) in Paraliobacillus ryukyuensis.
